GDP-L-fucose biosynthesis via de novo pathway in Flagellimonas pacifica

Class: Nucleotide-sugar biosynthesis. Proteins placed by automatic annotation (unreviewed entries).

Sub-pathway: GDP-L-fucose from GDP-alpha-D-mannose
Step 2 of 2: GDP-L-fucose synthase (EC 1.1.1.271). Genes: fcl (SAMN06265377_1439, A0A285MR61)
  GDP-beta-L-fucose + NADP(+) = GDP-4-dehydro-alpha-D-rhamnose + NADPH + H(+) [RHEA:18885]
